Klebsiella pneumoniae JS161205112

Carbohydrate-active enzymes of this genome, by CAZy family (locus or protein name [GenBank protein]).
Taxonomy ID: 573
Lineage: cellular organisms; Bacteria; Pseudomonadati; Pseudomonadota; Gammaproteobacteria; Enterobacterales; Enterobacteriaceae; Klebsiella; complex; Klebsiella pneumoniae
Glycoside Hydrolases (GH) in 64 proteins; GlycosylTransferases (GT) in 45 proteins; Polysaccharide Lyases (PL) in 1 proteins; Carbohydrate Esterases (CE) in 5 proteins; Carbohydrate-Binding Modules (CBM) in 11 proteins

GH1
  J0G22_02820 [QST11313.1]
  J0G22_23815 [QST10347.1]
  J0G22_08100 [QST12266.1]
  J0G22_09535 [QST12521.1]
  J0G22_10540 [QST12714.1]
  J0G22_06560 (AscB) [QST11981.1]
  J0G22_11245 (BglA) [QST12832.1]
  J0G22_09620 [QST12538.1]
GH2
  J0G22_01020 [QST10987.1]
  J0G22_12095 (EbgA) [QST12982.1]
GH3
  J0G22_06520 (BglX) [QST11973.1]
  J0G22_25110 (NagZ) [QST10584.1]
GH4
  J0G22_17140 [QST09128.1]
  J0G22_01465 [QST11068.1]
  J0G22_25840 [QST10721.1]
  J0G22_14680 [QST08687.1]
  J0G22_26200 [QST10789.1]
  J0G22_15055 [QST08753.1]
  J0G22_17870 [QST09261.1]
GH5+CBM35
  J0G22_09625 [QST12539.1]
GH8
  J0G22_14005 [QST13346.1]
  J0G22_13965 (BcsZ) [QST13339.1]
GH13
  J0G22_02190 [QST11194.1]
  J0G22_17880 (TreC) [QST09263.1]
  J0G22_14265 [QST08609.1]
  J0G22_05240 (AmyA) [QST11748.1]
GH18
  J0G22_25670 [QST10688.1]
GH19
  J0G22_08165 [QST12279.1]
GH23
  J0G22_18940 (SltY) [QST09453.1]
  J0G22_11520 (MltC) [QST13492.1]
  J0G22_16840 [QST09070.1]
  J0G22_08665 (MltF) [QST12369.1]
  J0G22_04630 (EmtA) [QST11636.1]
GH23+CBM50+CBM50
  J0G22_20160 (MltD) [QST09674.1]
GH24
  J0G22_21705 [QST09963.1]
GH31
  J0G22_14690 (YicI) [QST08689.1]
  J0G22_23840 [QST10352.1]
GH32
  J0G22_10600 [QST13475.1]
  J0G22_22045 [QST10027.1]
GH33
  J0G22_01140 [QST11009.1]
GH36
  J0G22_15610 [QST08855.1]
GH37
  J0G22_13900 [QST13326.1]
  J0G22_04620 [QST11634.1]
GH42
  J0G22_21225 [QST09875.1]
  J0G22_17675 [QST09225.1]
GH43
  J0G22_19575 [QST09574.1]
GH43+CBM91
  J0G22_18270 [QST09334.1]
GH53
  J0G22_21220 [QST09874.1]
GH63
  J0G22_12120 (YgjK) [QST12987.1]
GH77
  J0G22_13470 (MalQ) [QST13242.1]
GH102
  J0G22_10175 (MltA) [QST12645.1]
GH103
  J0G22_09450 (MltB) [QST12505.1]
GH105
  J0G22_05075 [QST11721.1]
GH186
  J0G22_24900 (MdoG) [QST10548.1]
  J0G22_02730 [QST11295.1]
GHnc
  J0G22_14260 [QST08608.1]
  J0G22_26145 [QST10778.1]
  J0G22_05590 [QST11807.1]
  J0G22_25065 (YceG) [QST10576.1]
GT1
  J0G22_00695 (IroB) [QST08461.1]
GT2
  J0G22_06130 [QST11899.1]
  J0G22_06150 [QST11903.1]
  J0G22_13975 (BcsA) [QST13511.1]
  J0G22_14025 (BcsA) [QST13350.1]
  J0G22_17195 (PgaC) [QST09139.1]
  J0G22_14465 [QST08646.1]
  J0G22_06140 [QST11901.1]
  J0G22_14430 [QST08639.1]
  J0G22_13780 (ArnC) [QST13302.1]
  J0G22_14455 [QST08644.1]
  J0G22_14390 [QST08631.1]
  J0G22_24905 (MdoH) [QST10549.1]
GT4
  J0G22_14450 [QST08643.1]
  J0G22_14420 [QST08637.1]
  J0G22_06145 [QST11902.1]
  J0G22_14445 [QST08642.1]
  J0G22_06240 [QST11920.1]
  J0G22_06235 [QST11919.1]
GT4+GT2
  J0G22_18195 [QST09320.1]
GT5
  J0G22_13520 (GlgA) [QST13252.1]
GT9
  J0G22_14410 (RfaF) [QST08635.1]
  J0G22_14440 (RfaQ) [QST08641.1]
  J0G22_14415 (RfaC) [QST08636.1]
GT19
  J0G22_20005 (LpxB) [QST09651.1]
GT20
  J0G22_05090 (OtsA) [QST11724.1]
GT26
  J0G22_16080 (RffM) [QST08940.1]
GT28
  J0G22_19475 (MurG) [QST09554.1]
GT30
  J0G22_14460 (WaaA) [QST08645.1]
GT35
  J0G22_13475 (MalP) [QST13243.1]
  J0G22_13515 (GlgP) [QST13251.1]
GT51
  J0G22_19850 (MrcB) [QST09621.1]
  J0G22_08500 (PbpC) [QST12338.1]
  J0G22_12650 (MtgA) [QST13085.1]
  J0G22_13375 (MrcA) [QST13223.1]
GT56
  J0G22_16070 [QST08938.1]
GT83
  J0G22_13765 (ArnT) [QST13299.1]
GT111+GT8
  J0G22_06160 [QST11905.1]
GT119
  J0G22_19470 (FtsW) [QST09553.1]
  J0G22_22885 (MrdB) [QST10187.1]
GT120
  J0G22_16075 (WzyE) [QST08939.1]
GT121
  J0G22_14425 [QST08638.1]
GTnc
  J0G22_06230 [QST11918.1]
PL22
  J0G22_10630 [QST12730.1]
CE4
  J0G22_01920 (PuuE) [QST11147.1]
CE4+GH153
  J0G22_17200 (PgaB) [QST09140.1]
CE8
  J0G22_23510 [QST10287.1]
CE9
  J0G22_23045 (NagA) [QST10209.1]
CE11
  J0G22_19505 (LpxC) [QST09560.1]
CBM34+GH13
  J0G22_20780 (MalZ) [QST09788.1]
CBM41+CBM48+GH13
  J0G22_19830 (PulA) [QST09618.1]
CBM48+GH13
  J0G22_13535 (GlgB) [QST13255.1]
  J0G22_13530 (GlgX) [QST13254.1]
CBM50
  J0G22_09860 (NlpD) [QST12585.1]
  J0G22_11175 [QST12819.1]
  J0G22_04985 (MepM) [QST11703.1]